Pathway: Citrate cycle (TCA cycle) - Psychroflexus sp. ALD_RP9
KEGG pathway psyd00020
Organism: Psychroflexus sp. ALD_RP9 (Prokaryotes > Bacteria > Bacteroidota > Psychroflexus)
Derived from the reference map by orthology, which does not show that the pathway is active here.
Only part of this genome's gene assignments is listed here.
Class: Metabolism > Carbohydrate metabolism

The citrate cycle (TCA cycle, Krebs cycle) is an important aerobic pathway for the final steps of the oxidation of carbohydrates and fatty acids. The cycle starts with acetyl-CoA, the activated form of acetate, derived from glycolysis and pyruvate oxidation for carbohydrates and from beta oxidation of fatty acids. The two-carbon acetyl group in acetyl-CoA is transferred to the four-carbon compound of oxaloacetate to form the six-carbon compound of citrate. In a series of reactions two carbons in citrate are oxidized to CO2 and the reaction pathway supplies NADH for use in the oxidative phosphorylation and other metabolic processes. The pathway also supplies important precursor metabolites including 2-oxoglutarate. At the end of the cycle the remaining four-carbon part is transformed back to oxaloacetate. According to the genome sequence data, many organisms seem to lack genes for the full cycle, but contain genes for specific segments.

Citrate cycle (TCA cycle, Krebs cycle) (module M00009, complete in this genome):
(1) Acetyl-CoA + Oxaloacetate <=> Citrate. Citrate + CoA <=> Acetyl-CoA + H2O + Oxaloacetate (R00351, EC 2.3.3.1). Catalysed by citrate synthase: IMZ30_03130.
(2) Citrate <=> Isocitrate. Citrate <=> cis-Aconitate + H2O (R01325, EC 4.2.1.3). Catalysed by aconitate hydratase: IMZ30_02375. Then: Isocitrate <=> cis-Aconitate + H2O (R01900, EC 4.2.1.3). Catalysed by aconitate hydratase: IMZ30_02375. Alternatively: Citrate <=> Isocitrate (R01324, EC 4.2.1.3). Catalysed by aconitate hydratase: IMZ30_02375.
(3) Isocitrate => 2-Oxoglutarate. Isocitrate + NADP+ <=> Oxalosuccinate + NADPH + H+ (R01899, EC 1.1.1.42). Catalysed by isocitrate dehydrogenase: IMZ30_03520, IMZ30_10480. Then: Oxalosuccinate <=> 2-Oxoglutarate + CO2 (R00268, EC 1.1.1.42). Catalysed by isocitrate dehydrogenase: IMZ30_03520, IMZ30_10480. Alternatively: Isocitrate + NADP+ <=> 2-Oxoglutarate + CO2 + NADPH + H+ (R00267, EC 1.1.1.42). Catalysed by isocitrate dehydrogenase: IMZ30_03520, IMZ30_10480.
(4) 2-Oxoglutarate + Enzyme N6-(lipoyl)lysine => [Dihydrolipoyllysine-residue succinyltransferase] S-succinyldihydrolipoyllysine. 2-Oxoglutarate + Thiamin diphosphate <=> 3-Carboxy-1-hydroxypropyl-ThPP + CO2 (R00621, EC 1.2.4.2). Catalysed by 2-oxoglutarate dehydrogenase E1 component: IMZ30_07340. Then: 3-Carboxy-1-hydroxypropyl-ThPP + Enzyme N6-(lipoyl)lysine <=> [Dihydrolipoyllysine-residue succinyltransferase] S-succinyldihydrolipoyllysine + Thiamin diphosphate (R03316, EC 1.2.4.2). Catalysed by 2-oxoglutarate dehydrogenase E1 component: IMZ30_07340. Alternatively: 2-Oxoglutarate + Enzyme N6-(lipoyl)lysine <=> [Dihydrolipoyllysine-residue succinyltransferase] S-succinyldihydrolipoyllysine + CO2 (R01700, EC 1.2.4.2). Catalysed by 2-oxoglutarate dehydrogenase E1 component: IMZ30_07340.
(5) [Dihydrolipoyllysine-residue succinyltransferase] S-succinyldihydrolipoyllysine <=> Succinyl-CoA + Enzyme N6-(dihydrolipoyl)lysine. Succinyl-CoA + Enzyme N6-(dihydrolipoyl)lysine <=> CoA + [Dihydrolipoyllysine-residue succinyltransferase] S-succinyldihydrolipoyllysine (R02570, EC 2.3.1.61). Catalysed by 2-oxoglutarate dehydrogenase E2 component (dihydrolipoamide succinyltransferase): IMZ30_02535, IMZ30_02800, odhB (IMZ30_07335).
(6) Enzyme N6-(dihydrolipoyl)lysine <=> Enzyme N6-(lipoyl)lysine. Enzyme N6-(dihydrolipoyl)lysine + NAD+ <=> Enzyme N6-(lipoyl)lysine + NADH + H+ (R07618, EC 1.8.1.4). Catalysed by dihydrolipoyl dehydrogenase: lpdA (IMZ30_00315), lpdA (IMZ30_01890).
(7) Succinyl-CoA <=> Succinate. ATP + Succinate + CoA <=> ADP + Orthophosphate + Succinyl-CoA (R00405, EC 6.2.1.5). Catalysed by succinyl-CoA synthetase alpha subunit: sucD (IMZ30_11690); succinyl-CoA synthetase beta subunit: sucC (IMZ30_02640).
(8) Succinate <=> Fumarate. Quinone + Succinate <=> Hydroquinone + Fumarate (R02164, EC 1.3.5.1). Catalysed by succinate dehydrogenase flavoprotein subunit: IMZ30_03865, IMZ30_04375; succinate dehydrogenase iron-sulfur subunit: IMZ30_03860, IMZ30_04380; succinate dehydrogenase cytochrome b subunit: IMZ30_04370.
(9) Fumarate <=> (S)-Malate. (S)-Malate <=> Fumarate + H2O (R01082, EC 4.2.1.2). Catalysed by fumarate hydratase, class II: fumC (IMZ30_01465).
(10) (S)-Malate <=> Oxaloacetate. (S)-Malate + NAD+ <=> Oxaloacetate + NADH + H+ (R00342, EC 1.1.1.37). Catalysed by malate dehydrogenase: IMZ30_08440.

Pyruvate oxidation, pyruvate => acetyl-CoA (module M00307, complete in this genome):
(1) Pyruvate + Thiamin diphosphate => 2-(alpha-Hydroxyethyl)thiamine diphosphate. Pyruvate + Thiamin diphosphate <=> 2-(alpha-Hydroxyethyl)thiamine diphosphate + CO2 (R00014, EC 1.2.4.1). Catalysed by pyruvate dehydrogenase E1 component subunit alpha: pdhA (IMZ30_07800); pyruvate dehydrogenase E1 component subunit beta: IMZ30_02745.
(2) 2-(alpha-Hydroxyethyl)thiamine diphosphate + Enzyme N6-(lipoyl)lysine <=> [Dihydrolipoyllysine-residue acetyltransferase] S-acetyldihydrolipoyllysine + Thiamin diphosphate (R03270, EC 1.2.4.1). Catalysed by pyruvate dehydrogenase E1 component subunit alpha: pdhA; pyruvate dehydrogenase E1 component subunit beta: IMZ30_02745.
(3) [Dihydrolipoyllysine-residue acetyltransferase] S-acetyldihydrolipoyllysine <=> Acetyl-CoA + Enzyme N6-(dihydrolipoyl)lysine. Acetyl-CoA + Enzyme N6-(dihydrolipoyl)lysine <=> CoA + [Dihydrolipoyllysine-residue acetyltransferase] S-acetyldihydrolipoyllysine (R02569, EC 2.3.1.12). Catalysed by pyruvate dehydrogenase E2 component (dihydrolipoyllysine-residue acetyltransferase): IMZ30_07805.
- Alternative to steps 1-3: Pyruvate => Acetyl-CoA. Pyruvate + CoA + NAD+ <=> Acetyl-CoA + CO2 + NADH + H+ (R00209, EC 1.2.1.104). Catalysed by pyruvate dehydrogenase E1 component subunit alpha: pdhA; pyruvate dehydrogenase E1 component subunit beta: IMZ30_02745; dihydrolipoyl dehydrogenase: lpdA; pyruvate dehydrogenase E2 component (dihydrolipoyllysine-residue acetyltransferase): IMZ30_07805.
(4) Enzyme N6-(dihydrolipoyl)lysine <=> Enzyme N6-(lipoyl)lysine. Reaction R07618 (lpdA), as in step 6 of module M00009.

Further reactions:
- Oxaloacetate => Phosphoenolpyruvate. ATP + Oxaloacetate <=> ADP + Phosphoenolpyruvate + CO2 (R00341, EC 4.1.1.49). Catalysed by phosphoenolpyruvate carboxykinase (ATP): pckA (IMZ30_06835).
- Pyruvate => Oxaloacetate. ATP + Pyruvate + HCO3- <=> ADP + Orthophosphate + Oxaloacetate (R00344, EC 6.4.1.1). Catalysed by pyruvate carboxylase: IMZ30_00075.

Modules complete in this genome:
- Citrate cycle, first carbon oxidation, oxaloacetate => 2-oxoglutarate (M00010)
- Citrate cycle, second carbon oxidation, 2-oxoglutarate => oxaloacetate (M00011)
- Gluconeogenesis, oxaloacetate => fructose-6P (M00003)
- Citrate cycle (TCA cycle, Krebs cycle) (M00009)
- Pyruvate oxidation, pyruvate => acetyl-CoA (M00307)
